# Selenocompound metabolism - Winogradskyella sp. PG-2
KEGG pathway win00450
Organism: Winogradskyella sp. PG-2 (Prokaryotes > Bacteria > Bacteroidota > Winogradskyella)
Derived from the reference map by orthology, which does not show that the pathway is active here.
Class: Metabolism > Metabolism of other amino acids

## Reactions
* L-Selenocysteine => L-Alanine + Hydrogen selenide. L-Selenocysteine + Reduced acceptor <=> Hydrogen selenide + L-Alanine + Acceptor (R03599, EC 4.4.1.16). Catalysed by cysteine desulfurase / selenocysteine lyase: WPG_1191.
* Selenate => Adenylyl selenate. ATP + Selenate <=> Diphosphate + Adenylyl selenate (R04929, EC 2.7.7.4). Catalysed by sulfate adenylyltransferase subunit 1: WPG_1953; sulfate adenylyltransferase subunit 2: WPG_1952.
* Se-Methyl-L-selenocysteine => Methaneselenol. Se-Methyl-L-selenocysteine + H2O <=> Pyruvate + Ammonia + Methaneselenol (R09366, EC 4.4.1.1). Catalysed by cystathionine gamma-lyase: WPG_1538.
* L-Selenocystathionine => Selenohomocysteine. L-Selenocystathionine + H2O <=> Selenohomocysteine + Ammonia + Pyruvate (R04941, EC 4.4.1.13). Catalysed by cysteine-S-conjugate beta-lyase: WPG_2725.
* Selenohomocysteine => L-Selenomethionine. Selenohomocysteine + 5-Methyltetrahydropteroyltri-L-glutamate <=> L-Selenomethionine + Tetrahydropteroyltri-L-glutamate (R09365, EC 2.1.1.13). Catalysed by 5-methyltetrahydrofolate--homocysteine methyltransferase: WPG_1039, WPG_1041.
* L-Selenomethionine => Methaneselenol. L-Selenomethionine + H2O <=> Methaneselenol + Ammonia + 2-Oxobutanoate (R04770, EC 4.4.1.1, 4.4.1.11). Catalysed by cystathionine gamma-lyase: WPG_1538; methionine-gamma-lyase: WPG_3443.
* L-Selenomethionine => Selenomethionyl-tRNA(Met). ATP + L-Selenomethionine + tRNA(Met) <=> AMP + Diphosphate + Selenomethionyl-tRNA(Met) (R04773, EC 6.1.1.10). Catalysed by methionyl-tRNA synthetase: WPG_1520.
* Selenite => Hydrogen selenide. Hydrogen selenide + 3 NADP+ + 3 H2O <=> Selenite + 3 NADPH + 5 H+ (R03596, EC 1.8.1.9). Catalysed by thioredoxin reductase (NADPH): WPG_0113, WPG_0730, WPG_1689.
* Methylselenic acid => Methaneselenol. 2 NADPH + 2 H+ + Methylselenic acid <=> 2 NADP+ + 2 H2O + Methaneselenol (R09372, EC 1.8.1.9). Catalysed by thioredoxin reductase (NADPH): WPG_0113, WPG_0730, WPG_1689.
